Carbohydrate-active enzymes of one genome, by CAZy family (locus or protein name [GenBank protein]).
Glycoside Hydrolases (GH) in 6 proteins; GlycosylTransferases (GT) in 24 proteins; Carbohydrate Esterases (CE) in 2 proteins; Carbohydrate-Binding Modules (CBM) in 6 proteins

GH3
  TD3509T_1722 [CAL2084506.1]
GH5
  TD3509T_1301 [CAL2082138.1]
GH23
  TD3509T_0579 [CAL2077983.1]
GH23+CBM50+CBM50
  TD3509T_2401 [CAL2088440.1]
GH73+CBM50
  TD3509T_1989 [CAL2086056.1]
GH171
  TD3509T_1237 [CAL2081759.1]
GT1
  TD3509T_1579 [CAL2083697.1]
GT2
  TD3509T_1298 [CAL2082121.1]
  TD3509T_0886 [CAL2079762.1]
  TD3509T_1391 [CAL2082659.1]
  TD3509T_0728 [CAL2078850.1]
  TD3509T_0453 [CAL2077265.1]
  TD3509T_0162 (PpM) [CAL2075665.1]
  TD3509T_0454 (TuaG) [CAL2077271.1]
  TD3509T_0877 [CAL2079718.1]
  TD3509T_0429 [CAL2077125.1]
GT4
  TD3509T_1035 (BshA) [CAL2080622.1]
  TD3509T_0451 [CAL2077253.1]
  TD3509T_1713 [CAL2084450.1]
GT5
  TD3509T_2244 (fragment) [CAL2087536.1]
GT19
  TD3509T_2059 (LpxB) [CAL2086463.1]
GT28
  TD3509T_0255 (MurG) [CAL2076119.1]
GT30
  TD3509T_2123 [CAL2086827.1]
GT51
  TD3509T_2406 [CAL2088471.1]
  TD3509T_1070 [CAL2080829.1]
GT119
  TD3509T_2098 [CAL2086682.1]
  TD3509T_0254 [CAL2076113.1]
GTnc
  TD3509T_1302 [CAL2082144.1]
  TD3509T_1712 [CAL2084444.1]
  TD3509T_1976 [CAL2085978.1]
CE11
  TD3509T_0904 (Lpxc/fabZ) [CAL2079868.1]
CE14
  TD3509T_0520 [CAL2077653.1]
CBM35
  TD3509T_0093 [CAL2075258.1]
CBM50
  TD3509T_2145 [CAL2086961.1]
CBM50+CBM50
  TD3509T_1247 [CAL2081820.1]
CBM50+CBM50+CBM50
  TD3509T_0459 [CAL2077301.1]

The entry described above is Tenacibaculum dicentrarchi isolate ena-SAMPLE-TAB-13-05-2024-13:56:06:370-140309.